Pyrimidine biosynthesis in Piscinibacter XHJ-5

Genome GCF_029855045.1 (Betaproteobacteria); 10 of 10 orthologous groups present.

- PyrB, Asparta (COG0540; Hte carbamoyltransferase, catalytic subunit): P7V53_RS05760 (WP_280156446.1, 320 aa)
- PyrC, Dihydroorotase (COG0418; EC 3.5.2.3): P7V53_RS05340 (WP_280154445.1, 343 aa)
  (S)-dihydroorotate + H2O = N-carbamoyl-L-aspartate + H(+)
- AllB, Dihydroorotase (COG0044; EC 3.5.2.3): P7V53_RS05765 (WP_280154524.1, 431 aa)
  (S)-dihydroorotate + H2O = N-carbamoyl-L-aspartate + H(+)
- PyrD, Dihydroorotate dehydrogenase (COG0167; EC 1.3.5.2): P7V53_RS16625 (WP_280156538.1, 346 aa)
  (S)-dihydroorotate + a quinone = orotate + a quinol
- PyrE, Orotate phosphoribosyltransferase (COG0461; EC 2.4.2.10): P7V53_RS30875 (WP_280153306.1, 228 aa)
  orotidine 5'-phosphate + diphosphate = orotate + 5-phospho-alpha-D-ribose 1-diphosphate
- PyrF, Orotidine-5'-phosphate decarboxylase (COG0284; EC 4.1.1.23): P7V53_RS30350 (WP_280153202.1, 271 aa)
  orotidine 5'-phosphate + H(+) = UMP + CO2
- Adk, Adenylate kinase (COG0563; EC 2.7.4.3): P7V53_RS14385 (WP_280156157.1, 217 aa)
  AMP + ATP = 2 ADP
- PyrH, Uridylate kinase (COG0528; EC 2.7.4.22): P7V53_RS11720 (WP_280155648.1, 236 aa)
  UMP + ATP = UDP + ADP
- Ndk, Nucleoside diphosphate kinase (COG0105; EC 2.7.4.6): P7V53_RS11600 (WP_280155628.1, 141 aa)
  (1) a ribonucleoside 5'-diphosphate + ATP = a ribonucleoside 5'-triphosphate + ADP. (2) a 2'-deoxyribonucleoside 5'-diphosphate + ATP = a 2'-deoxyribonucleoside 5'-triphosphate + ADP
- PyrG, CTP synthase (UTP-ammonia lyase) (COG0504; EC 6.3.4.2): P7V53_RS17725 (WP_280150791.1, 557 aa)
  UTP + L-glutamine + ATP + H2O = CTP + L-glutamate + ADP + phosphate + 2 H(+)
